Terpenoid backbone biosynthesis in Xanthomonas massiliensis CSUR P2129
Subsystem of AGORA2 Xanthomonas massiliensis CSUR P2129, a genome-scale metabolic model of Xanthomonas massiliensis CSUR P2129, version 2.01. It holds 13 reactions and 8 genes.

1. 1-deoxy-D-xylulose 5-phosphate synthase (DXPS), EC 4.1.3.37
   Glyceraldehyde 3-phosphate + H+ + Pyruvate -> CO2 + 1-deoxy-D-xylulose 5-phosphate  (cytosol)
   Genes: BN3794_RS08510
   MetaNetX MNXR55306

2. 1-deoxy-D-xylulose reductoisomerase, reversible (DXPRIr), EC 1.1.1.267
   1-deoxy-D-xylulose 5-phosphate + H+ + NADPH <-> 2-C-methyl-D-erythritol 4-phosphate + NADP+  (cytosol)
   Genes: BN3794_RS05945
   MetaNetX MNXR1818

3. 2-C-methyl-D-erythritol 4-phosphate cytidylyltransferase (MEPCT), EC 2.7.7.60
   2-C-methyl-D-erythritol 4-phosphate + CTP + H+ -> 4-(cytidine 5-diphospho)-2-C-methyl-D-erythritol + Diphosphate  (cytosol)
   Genes: BN3794_RS07650
   MetaNetX MNXR69431

4. 4-(cytidine 5-diphospho)-2-C-methyl-D-erythritol kinase (CDPMEK), EC 2.7.1.148
   4-(cytidine 5-diphospho)-2-C-methyl-D-erythritol + ATP -> 2-phospho-4-(cytidine 5-diphospho)-2-C-methyl-D-erythritol + ADP + H+  (cytosol)
   Genes: BN3794_RS12400
   MetaNetX MNXR1102

5. 2-C-methyl-D-erythritol 2,4-cyclodiphosphate synthase (MECDPS), EC 4.6.1.12
   2-phospho-4-(cytidine 5-diphospho)-2-C-methyl-D-erythritol -> 2-C-methyl-D-erythritol 2,4-cyclodiphosphate + CMP  (cytosol)
   Genes: BN3794_RS07655
   MetaNetX MNXR3474

6. 2C-methyl-D-erythritol 2,4 cyclodiphosphate dehydratase (MECDPDH2), EC 1.17.7.1
   2-C-methyl-D-erythritol 2,4-cyclodiphosphate + NADH -> 1-hydroxy-2-methyl-2-(E)-butenyl 4-diphosphate + H2O + NAD+  (cytosol)
   MetaNetX MNXR55700

7. 1-hydroxy-2-methyl-2-(E)-butenyl 4-diphosphate reductase (dmpp) (DMPPS), EC 1.17.1.2
   1-hydroxy-2-methyl-2-(E)-butenyl 4-diphosphate + H+ + NADH -> Dimethylallyl diphosphate + H2O + NAD+  (cytosol)
   Genes: BN3794_RS11330
   MetaNetX MNXR68731

8. isopentenyl-diphosphateNAD(P)+ oxidoreductase (IPDPS2), EC 1.17.1.2
   1-hydroxy-2-methyl-2-(E)-butenyl 4-diphosphate + H+ + NADPH -> H2O + Isopentenyl diphosphate + NADP+  (cytosol)
   Genes: BN3794_RS11330
   MetaNetX MNXR57060

9. geranylgeranyltranstransferase (GGTT), EC 2.5.1.81
   2-trans,6-trans,10-trans-geranylgeranyl diphosphate(3-) + Isopentenyl diphosphate -> all-trans-Pentaprenyl diphosphate + Diphosphate  (cytosol)
   Genes: BN3794_RS05580
   MetaNetX MNXR71442

10. trans-pentaprenyltranstransferase (PPTT), EC 2.5.1.90
   Isopentenyl diphosphate + all-trans-Pentaprenyl diphosphate -> all-trans-Hexaprenyl diphosphate + Diphosphate  (cytosol)
   Genes: BN3794_RS05580
   MetaNetX MNXR74519

11. trans-hexaprenyltranstransferase (HEXTT), EC 2.5.1.30
   all-trans-Hexaprenyl diphosphate + Isopentenyl diphosphate -> all-trans-Heptaprenyl diphosphate + Diphosphate  (cytosol)
   Genes: BN3794_RS05580
   MetaNetX MNXR69238

12. di-trans,poly-cis-Decaprenyl-diphosphate:isopentenyl-diphosphate (IPDPUPT), EC 2.5.1.31
   7 Isopentenyl diphosphate + trans,trans,cis-Geranylgeranyl diphosphate -> 7 Diphosphate + Undecaprenyl diphosphate  (cytosol)
   MetaNetX MNXR79788

13. solanesyl-diphosphate:4-hydroxybenzoate nonaprenyltransferase (SDPNPT)
   4-hydroxybenzoate + all-trans-Nonaprenyl diphosphate; solanesyl diphosphate <-> Nonaprenyl-4-hydroxybenzoate + Diphosphate  (cytosol)
   Genes: BN3794_RS01525

Genes: BN3794_RS12400, BN3794_RS11330, BN3794_RS05945, BN3794_RS08510, BN3794_RS05580, BN3794_RS07655, BN3794_RS07650, BN3794_RS01525